Organism: Qingshengfaniella alkalisoli. Proteins placed by automatic annotation (unreviewed entries).

Sub-pathway: pyridoxine 5'-phosphate from D-erythrose 4-phosphate
Step 4 of 5: 4-hydroxythreonine-4-phosphate dehydrogenase (EC 1.1.1.262). Genes: pdxA (FPZ52_03090, A0A5B8I803)
  4-(phosphooxy)-L-threonine + NAD(+) = 3-amino-2-oxopropyl phosphate + CO2 + NADH [RHEA:32275]
Step 5 of 5: pyridoxine 5'-phosphate synthase (EC 2.6.99.2). Genes: pdxJ (FPZ52_00105, A0A5B8J1U4)
  3-amino-2-oxopropyl phosphate + 1-deoxy-D-xylulose 5-phosphate = pyridoxine 5'-phosphate + phosphate + 2 H2O + H(+) [RHEA:15265]

Pathway: pyridoxine 5'-phosphate biosynthesis (cofactor biosynthesis) in Qingshengfaniella alkalisoli.
